Glycerol degradation via glycerol kinase pathway in Paraburkholderia fynbosensis

Class: Polyol metabolism. Proteins placed by automatic annotation (unreviewed entries).

Sub-pathway: sn-glycerol 3-phosphate from glycerol
Step 1 of 1: glycerol kinase (EC 2.7.1.30). Genes: glpK (LMG27177_00755, A0A6J5FKF8)
  glycerol + ATP = sn-glycerol 3-phosphate + ADP + H(+) [RHEA:21644]
